LPS core biosynthesis in Bradyrhizobium rifense

Class: Bacterial outer membrane biogenesis. Proteins placed by automatic annotation (unreviewed entries).

Member: D-glycero-beta-D-manno-heptose-7-phosphate kinase (EC 2.7.1.167); D-glycero-beta-D-manno-heptose 1-phosphate adenylyltransferase (EC 2.7.7.70). Genes: rfaE1 (FXB40_27500, A0A5D3KAD0)
  D-glycero-beta-D-manno-heptose 7-phosphate + ATP = D-glycero-beta-D-manno-heptose 1,7-bisphosphate + ADP + H(+) [RHEA:27473]
  D-glycero-beta-D-manno-heptose 1-phosphate + ATP + H(+) = ADP-D-glycero-beta-D-manno-heptose + diphosphate [RHEA:27465]
Member: lipid IVA 3-deoxy-D-manno-octulosonic acid transferase (EC 2.4.99.12). Genes: FXB40_32605 (A0A5D3K9B6)
  lipid IVA (E. coli) + CMP-3-deoxy-beta-D-manno-octulosonate = alpha-Kdo-(2->6)-lipid IVA (E. coli) + CMP + H(+) [RHEA:28066]
